Lactobacillus helsingborgensis strain Bma5 (Tjmoutinho/Lactobacillus): D-Glutamine and D-glutamate metabolism
Organism: Lactobacillus helsingborgensis
3 reactions and 3 genes.
The model file names no subsystems; reactions are grouped by the subsystem or pathway that their identifiers have in BiGG, VMH, KEGG or MetaCyc, so a group may be only a fragment of its pathway.

reaction | equation | compartment | EC | gene rule | PMID
rxn00193_c: glutamate racemase | L-Glutamate <-> D-Glutamate | cytosol | 5.1.1.3 | 1218494_._3_._peg_._560 or 1218494_._3_._peg_._1813 | -
rxn02008_c: UDP-N-acetylmuramoyl-L-alanine:D-glutamate ligase(ADP-forming) | ATP + D-Glutamate + UDP-N-acetylmuramoyl-L-alanine -> ADP + Phosphate + H+ + UDP-N-acetylmuramoyl-L-alanyl-D-glutamate | cytosol | 6.3.2.9 | 1218494_._3_._peg_._893 | -
rxn02286_c: UDP-N-acetylmuramate:L-alanine ligase (ADP-forming) | ATP + L-Alanine + UDP-MurNAc -> ADP + Phosphate + H+ + UDP-N-acetylmuramoyl-L-alanine | cytosol | 6.3.2.8 | - | -